Cell Envelope Biosynthesis in Novosphingobium naphthalenivorans NBRC 102051
Subsystem of EMBL GEMs Novosphingobium naphthalenivorans NBRC 102051, a genome-scale metabolic model of Novosphingobium naphthalenivorans NBRC 102051. It holds 124 reactions and 49 genes.
The model file names no subsystems; reactions are grouped by the subsystem or pathway that their identifiers have in BiGG, VMH, KEGG or MetaCyc, so a group may be only a fragment of its pathway.

reaction | equation | compartment | EC | gene rule | PMID
3-oxoacyl-[acyl-carrier-protein] reductase (n-C4:0) | Acetoacetyl-ACP + H+ + NADPH <=> (3R)-3-Hydroxyacyl-[acyl-carrier protein] + NADP+ | cytosol | 1.1.1.100 | WP_067732274.1 or WP_067732592.1 or WP_067733152.1 or WP_067737558.1 | -
3-hydroxyacyl-[acyl-carrier-protein] dehydratase (n-C4:0) | (3R)-3-Hydroxyacyl-[acyl-carrier protein] => But-2-enoyl-[acyl-carrier protein] + H2O | cytosol | 4.2.1.58 | WP_067732818.1 | -
Enoyl-[acyl-carrier-protein] reductase (NADH) (n-C4:0) | But-2-enoyl-[acyl-carrier protein] + H+ + NADH => Butyryl-ACP (n-C4:0ACP) + NAD+ | cytosol | 2.3.1.- | WP_067732243.1 or WP_067734894.1 | -
3-oxoacyl-[acyl-carrier-protein] synthase (n-C6:0) | Butyryl-ACP (n-C4:0ACP) + H+ + Malonyl-[acyl-carrier protein] => 3-Oxohexanoyl-[acyl-carrier protein] + Acyl carrier protein + CO2 | cytosol | 2.3.1.86 | WP_067732841.1 or WP_067738900.1 | -
3-oxoacyl-[acyl-carrier-protein] reductase (n-C6:0) | 3-Oxohexanoyl-[acyl-carrier protein] + H+ + NADPH <=> (R)-3-Hydroxyhexanoyl-[acyl-carrier protein] + NADP+ | cytosol | 2.3.1.86 | WP_067732274.1 or WP_067732592.1 or WP_067733152.1 or WP_067737558.1 | -
3-hydroxyacyl-[acyl-carrier-protein] dehydratase (n-C6:0) | (R)-3-Hydroxyhexanoyl-[acyl-carrier protein] => H2O + Trans-Hex-2-enoyl-[acyl-carrier protein] | cytosol | 4.2.1.59 | WP_067732818.1 | -
Enoyl-[acyl-carrier-protein] reductase (NADH) (n-C6:0) | H+ + NADH + Trans-Hex-2-enoyl-[acyl-carrier protein] => Hexanoyl-ACP (n-C6:0ACP) + NAD+ | cytosol | 2.3.1.- | WP_067732243.1 or WP_067734894.1 | -
3-oxoacyl-[acyl-carrier-protein] synthase (n-C8:0) | H+ + Hexanoyl-ACP (n-C6:0ACP) + Malonyl-[acyl-carrier protein] => 3-Oxooctanoyl-[acyl-carrier protein] + Acyl carrier protein + CO2 | cytosol | 2.3.1.86 | WP_067732841.1 or WP_067738900.1 | -
3-oxoacyl-[acyl-carrier-protein] reductase (n-C8:0) | 3-Oxooctanoyl-[acyl-carrier protein] + H+ + NADPH <=> (R)-3-Hydroxyoctanoyl-[acyl-carrier protein] + NADP+ | cytosol | 2.3.1.86 | WP_067732274.1 or WP_067732592.1 or WP_067733152.1 or WP_067737558.1 | -
3-hydroxyacyl-[acyl-carrier-protein] dehydratase (n-C8:0) | (R)-3-Hydroxyoctanoyl-[acyl-carrier protein] => H2O + Trans-Oct-2-enoyl-[acyl-carrier protein] | cytosol | 4.2.1.59 | WP_067732818.1 | -
Enoyl-[acyl-carrier-protein] reductase (NADH) (n-C8:0) | H+ + NADH + Trans-Oct-2-enoyl-[acyl-carrier protein] => NAD+ + Octanoyl-ACP (n-C8:0ACP) | cytosol | 2.3.1.- | WP_067732243.1 or WP_067734894.1 | -
3-oxoacyl-[acyl-carrier-protein] synthase (n-C10:0) | H+ + Malonyl-[acyl-carrier protein] + Octanoyl-ACP (n-C8:0ACP) => 3-Oxodecanoyl-[acyl-carrier protein] + Acyl carrier protein + CO2 | cytosol | 2.3.1.86 | WP_067732841.1 or WP_067738900.1 | -
3-oxoacyl-[acyl-carrier-protein] reductase (n-C10:0) | 3-Oxodecanoyl-[acyl-carrier protein] + H+ + NADPH <=> (R)-3-Hydroxydecanoyl-[acyl-carrier protein] + NADP+ | cytosol | 2.3.1.86 | WP_067732274.1 or WP_067732592.1 or WP_067733152.1 or WP_067737558.1 | -
3-hydroxyacyl-[acyl-carrier-protein] dehydratase (n-C10:0) | (R)-3-Hydroxydecanoyl-[acyl-carrier protein] => H2O + Trans-Dec-2-enoyl-[acyl-carrier protein] | cytosol | 4.2.1.59 | WP_067732818.1 | -
Enoyl-[acyl-carrier-protein] reductase (NADH) (n-C10:0) | H+ + NADH + Trans-Dec-2-enoyl-[acyl-carrier protein] => Decanoyl-ACP (n-C10:0ACP) + NAD+ | cytosol | 2.3.1.- | WP_067732243.1 or WP_067734894.1 | -
3-oxoacyl-[acyl-carrier-protein] synthase (n-C12:0) | Decanoyl-ACP (n-C10:0ACP) + H+ + Malonyl-[acyl-carrier protein] => 3-Oxododecanoyl-[acyl-carrier protein] + Acyl carrier protein + CO2 | cytosol | 2.3.1.86 | WP_067732841.1 or WP_067738900.1 | -
3-oxoacyl-[acyl-carrier-protein] reductase (n-C12:0) | 3-Oxododecanoyl-[acyl-carrier protein] + H+ + NADPH <=> (R)-3-Hydroxydodecanoyl-[acyl-carrier protein] + NADP+ | cytosol | 2.3.1.86 | WP_067732274.1 or WP_067732592.1 or WP_067733152.1 or WP_067737558.1 | -
3-hydroxyacyl-[acyl-carrier-protein] dehydratase (n-C12:0) | (R)-3-Hydroxydodecanoyl-[acyl-carrier protein] => H2O + Trans-Dodec-2-enoyl-[acyl-carrier protein] | cytosol | 4.2.1.59 | WP_067732818.1 | -
Enoyl-[acyl-carrier-protein] reductase (NADH) (n-C12:0) | H+ + NADH + Trans-Dodec-2-enoyl-[acyl-carrier protein] => Dodecanoyl-ACP (n-C12:0ACP) + NAD+ | cytosol | 2.3.1.- | WP_067732243.1 or WP_067734894.1 | -
3-oxoacyl-[acyl-carrier-protein] synthase (n-C14:0) | Dodecanoyl-ACP (n-C12:0ACP) + H+ + Malonyl-[acyl-carrier protein] => 3-Oxotetradecanoyl-[acyl-carrier protein] + Acyl carrier protein + CO2 | cytosol | 2.3.1.86 | WP_067732841.1 or WP_067738900.1 | -
3-oxoacyl-[acyl-carrier-protein] reductase (n-C14:0) | 3-Oxotetradecanoyl-[acyl-carrier protein] + H+ + NADPH <=> (R)-3-Hydroxytetradecanoyl-[acyl-carrier protein] + NADP+ | cytosol | 2.3.1.86 | WP_067732274.1 or WP_067732592.1 or WP_067733152.1 or WP_067737558.1 | -
3-hydroxyacyl-[acyl-carrier-protein] dehydratase (n-C14:0) | (R)-3-Hydroxytetradecanoyl-[acyl-carrier protein] => H2O + Trans-Tetradec-2-enoyl-[acyl-carrier protein] | cytosol | 4.2.1.59 | WP_067732818.1 | -
Enoyl-[acyl-carrier-protein] reductase (NADH) (n-C14:0) | H+ + NADH + Trans-Tetradec-2-enoyl-[acyl-carrier protein] => Myristoyl-ACP (n-C14:0ACP) + NAD+ | cytosol | 2.3.1.- | WP_067732243.1 or WP_067734894.1 | -
3-oxoacyl-[acyl-carrier-protein] synthase (n-C16:0) | H+ + Malonyl-[acyl-carrier protein] + Myristoyl-ACP (n-C14:0ACP) => 3-Oxohexadecanoyl-[acyl-carrier protein] + Acyl carrier protein + CO2 | cytosol | 2.3.1.86 | WP_067732841.1 or WP_067738900.1 | -
3-oxoacyl-[acyl-carrier-protein] reductase (n-C16:0) | 3-Oxohexadecanoyl-[acyl-carrier protein] + H+ + NADPH <=> R-3-hydroxypalmitoyl-[acyl-carrier protein] + NADP+ | cytosol | 2.3.1.86 | WP_067732274.1 or WP_067732592.1 or WP_067733152.1 or WP_067737558.1 | -
3-hydroxyacyl-[acyl-carrier-protein] dehydratase (n-C16:0) | R-3-hydroxypalmitoyl-[acyl-carrier protein] => H2O + Trans-Hexadec-2-enoyl-[acyl-carrier protein] | cytosol | 4.2.1.59 | WP_067732818.1 | -
Enoyl-[acyl-carrier-protein] reductase (NADH) (n-C16:0) | H+ + NADH + Trans-Hexadec-2-enoyl-[acyl-carrier protein] => NAD+ + Palmitoyl-ACP (n-C16:0ACP) | cytosol | 1.3.1.9 | WP_067732243.1 or WP_067734894.1 | -
3-oxoacyl-[acyl-carrier-protein] synthase (n-C18:0) | H+ + Malonyl-[acyl-carrier protein] + Palmitoyl-ACP (n-C16:0ACP) => 3-Oxooctadecanoyl-[acyl-carrier protein] + Acyl carrier protein + CO2 | cytosol | 2.3.1.41 | WP_067732841.1 or WP_067738900.1 | -
3-oxoacyl-[acyl-carrier-protein] reductase (n-C18:0) | 3-Oxooctadecanoyl-[acyl-carrier protein] + H+ + NADPH <=> (R)-3-Hydroxyoctadecanoyl-[acyl-carrier protein] + NADP+ | cytosol | 1.1.1.100 | WP_067732274.1 or WP_067732592.1 or WP_067733152.1 or WP_067737558.1 | -
3-hydroxyacyl-[acyl-carrier-protein] dehydratase (n-C18:0) | (R)-3-Hydroxyoctadecanoyl-[acyl-carrier protein] => H2O + Trans-octadec-2-enoyl-[acyl-carrier protein] | cytosol | 4.2.1.61 | WP_067732818.1 | -
Enoyl-[acyl-carrier-protein] reductase (NADH) (n-C18:0) | H+ + NADH + Trans-octadec-2-enoyl-[acyl-carrier protein] => NAD+ + Octadecanoyl-ACP (n-C18:0ACP) | cytosol | 1.3.1.9 | WP_067732243.1 or WP_067734894.1 | -
Enoyl-[acyl-carrier-protein] reductase (NADPH) (n-C18:0) | H+ + NADPH + Trans-octadec-2-enoyl-[acyl-carrier protein] => NADP+ + Octadecanoyl-ACP (n-C18:0ACP) | cytosol | 1.3.1.10 | WP_067732243.1 | -
Acyl-[acyl-carrier-protein] synthetase (n-C14:0) | Acyl carrier protein + ATP + Tetradecanoate (n-C14:0) => AMP + Myristoyl-ACP (n-C14:0ACP) + Diphosphate | cytosol | 6.2.1.20 | WP_067732836.1 or WP_067734012.1 or WP_067734995.1 or (WP_007013838.1 and WP_067734012.1) | -
Acyl-[acyl-carrier-protein] synthetase  (n-C14:1) | Acyl carrier protein + ATP + Tetradecenoate (n-C14:1) => AMP + Diphosphate + Cis-tetradec-7-enoyl-[acyl-carrier protein] (n-C14:1) | cytosol | 6.2.1.20 | WP_067732836.1 or WP_067734012.1 or WP_067734995.1 or (WP_007013838.1 and WP_067734012.1) | -
3-oxoacyl-[acyl-carrier-protein] synthase (n-C16:1) | H+ + Malonyl-[acyl-carrier protein] + Cis-tetradec-7-enoyl-[acyl-carrier protein] (n-C14:1) => 3-oxo-cis-palm-9-eoyl-[acyl-carrier protein] + Acyl carrier protein + CO2 | cytosol | 2.3.1.41 | WP_067732841.1 or WP_067738900.1 | -
3-oxoacyl-[acyl-carrier-protein] reductase (n-C16:1) | 3-oxo-cis-palm-9-eoyl-[acyl-carrier protein] + H+ + NADPH => (R)-3-hydroxy-cis-palm-9-eoyl-[acyl-carrier protein] + NADP+ | cytosol | 1.1.1.100 | WP_067732274.1 or WP_067732592.1 or WP_067733152.1 or WP_067737558.1 | -
3-hydroxyacyl-[acyl-carrier-protein] dehydratase (n-C16:1) | (R)-3-hydroxy-cis-palm-9-eoyl-[acyl-carrier protein] => H2O + Trans-3-cis-9-palmitoleoyl-[acyl-carrier protein] | cytosol | 4.2.1.61 | WP_067732818.1 | -
Enoyl-[acyl-carrier-protein] reductase (NADH) (n-C16:1) | H+ + NADH + Trans-3-cis-9-palmitoleoyl-[acyl-carrier protein] => Cis-hexadec-9-enoyl-[acyl-carrier protein] (n-C16:1) + NAD+ | cytosol | 1.3.1.9 | WP_067732243.1 or WP_067734894.1 | -
3-oxoacyl-[acyl-carrier-protein] synthase (n-C18:1) | H+ + Cis-hexadec-9-enoyl-[acyl-carrier protein] (n-C16:1) + Malonyl-[acyl-carrier protein] => 3-oxo-cis-vacc-11-enoyl-[acyl-carrier protein] + Acyl carrier protein + CO2 | cytosol | 2.3.1.179 | WP_067732841.1 or WP_067738900.1 | -
3-oxoacyl-[acyl-carrier-protein] reductase (n-C18:1) | 3-oxo-cis-vacc-11-enoyl-[acyl-carrier protein] + H+ + NADPH => (R)-3-hydroxy-cis-vacc-11-enoyl-[acyl-carrier protein] + NADP+ | cytosol | 1.1.1.100 | WP_067732274.1 or WP_067732592.1 or WP_067733152.1 or WP_067737558.1 | -
3-hydroxyacyl-[acyl-carrier-protein] dehydratase (n-C18:1) | (R)-3-hydroxy-cis-vacc-11-enoyl-[acyl-carrier protein] => H2O + Trans-3-cis-11-vacceoyl-[acyl-carrier protein] | cytosol | 4.2.1.61 | WP_067732818.1 | -
Enoyl-[acyl-carrier-protein] reductase (NADH) (n-C18:1) | H+ + NADH + Trans-3-cis-11-vacceoyl-[acyl-carrier protein] => NAD+ + Cis-octadec-11-enoyl-[acyl-carrier protein] (n-C18:1) | cytosol | 1.3.1.9 | WP_067732243.1 or WP_067734894.1 | -
Enoyl-[acyl-carrier-protein] reductase (NADPH) (n-C18:1) | H+ + NADPH + Trans-3-cis-11-vacceoyl-[acyl-carrier protein] => NADP+ + Cis-octadec-11-enoyl-[acyl-carrier protein] (n-C18:1) | cytosol | 1.3.1.10 | WP_067732243.1 | -
Acyl-[acyl-carrier-protein] synthetase  (n-C16:0) | Acyl carrier protein + ATP + Hexadecanoate (n-C16:0) => AMP + Palmitoyl-ACP (n-C16:0ACP) + Diphosphate | cytosol | 6.2.1.20 | WP_067732836.1 or WP_067734012.1 or WP_067734995.1 or (WP_007013838.1 and WP_067734012.1) | -
Acyl-[acyl-carrier-protein] synthetase  (n-C16:1) | Acyl carrier protein + ATP + Hexadecenoate (n-C16:1) => AMP + Cis-hexadec-9-enoyl-[acyl-carrier protein] (n-C16:1) + Diphosphate | cytosol | - | WP_067732836.1 or WP_067734012.1 or WP_067734995.1 or (WP_007013838.1 and WP_067734012.1) | -
Acyl-[acyl-carrier-protein] synthetase  (n-C18:1) | Acyl carrier protein + ATP + Octadecenoate (n-C18:1) => AMP + Cis-octadec-11-enoyl-[acyl-carrier protein] (n-C18:1) + Diphosphate | cytosol | - | WP_067732836.1 or WP_067734012.1 or WP_067734995.1 or (WP_007013838.1 and WP_067734012.1) | -
Acyl-[acyl-carrier-protein] synthetase  (n-C18:0) | Acyl carrier protein + ATP + Octadecanoate (n-C18:0) => AMP + Octadecanoyl-ACP (n-C18:0ACP) + Diphosphate | cytosol | 6.2.1.20 | WP_067732836.1 or WP_067734995.1 or (WP_007013838.1 and WP_067734012.1) | -
Acyl-[acyl-carrier-protein] synthetase  (n-C12:0) | Acyl carrier protein + ATP + Dodecanoate (n-C12:0) => AMP + Dodecanoyl-ACP (n-C12:0ACP) + Diphosphate | cytosol | 6.2.1. | WP_067732836.1 or WP_067734995.1 or (WP_007013838.1 and WP_067734012.1) | -
Acyl-[acyl-carrier-protein] synthetase  (n-C10:0) | Acyl carrier protein + ATP + Decanoate (n-C10:0) => AMP + Decanoyl-ACP (n-C10:0ACP) + Diphosphate | cytosol | 6.2.1.20 | WP_067732836.1 or WP_067734995.1 or (WP_007013838.1 and WP_067734012.1) | -
Acyl-[acyl-carrier-protein] synthetase  (n-C8:0) | Acyl carrier protein + ATP + Octanoate (n-C8:0) => AMP + Octanoyl-ACP (n-C8:0ACP) + Diphosphate | cytosol | 6.2.1. | WP_067732836.1 or WP_067734995.1 or (WP_007013838.1 and WP_067734012.1) | -
Enoyl-[acyl-carrier-protein] reductase (NADPH) (n-C16:1) | H+ + NADPH + Trans-3-cis-9-palmitoleoyl-[acyl-carrier protein] => Cis-hexadec-9-enoyl-[acyl-carrier protein] (n-C16:1) + NADP+ | cytosol | 1.3.1.10 | WP_067732243.1 | -
Enoyl-[acyl-carrier-protein] reductase (NADPH) (n-C16:0) | H+ + NADPH + Trans-Hexadec-2-enoyl-[acyl-carrier protein] => NADP+ + Palmitoyl-ACP (n-C16:0ACP) | cytosol | 1.3.1.10 | WP_067732243.1 | -
Enoyl-[acyl-carrier-protein] reductase (NADPH) (n-C14:0) | H+ + NADPH + Trans-Tetradec-2-enoyl-[acyl-carrier protein] => Myristoyl-ACP (n-C14:0ACP) + NADP+ | cytosol | 2.3.1.86 | WP_067732243.1 | -
Enoyl-[acyl-carrier-protein] reductase (NADPH) (n-C12:0) | H+ + NADPH + Trans-Dodec-2-enoyl-[acyl-carrier protein] => Dodecanoyl-ACP (n-C12:0ACP) + NADP+ | cytosol | 2.3.1.86 | WP_067732243.1 | -
Enoyl-[acyl-carrier-protein] reductase (NADPH) (n-C10:0) | H+ + NADPH + Trans-Dec-2-enoyl-[acyl-carrier protein] => Decanoyl-ACP (n-C10:0ACP) + NADP+ | cytosol | 2.3.1.86 | WP_067732243.1 | -
Trans-2-decenoyl-ACP isomerase | Trans-Dec-2-enoyl-[acyl-carrier protein] <=> Cis-dec-3-enoyl-[acyl-carrier protein] (n-C10:1) | cytosol | - | - | -
3-oxoacyl-[acyl-carrier-protein] synthase (n-C12:1) | Cis-dec-3-enoyl-[acyl-carrier protein] (n-C10:1) + H+ + Malonyl-[acyl-carrier protein] => 3-oxo-cis-dodec-5-enoyl-[acyl-carrier protein] + Acyl carrier protein + CO2 | cytosol | 2.3.1.41 | WP_067732841.1 or WP_067738900.1 | -
3-oxoacyl-[acyl-carrier-protein] reductase (n-C12:1) | 3-oxo-cis-dodec-5-enoyl-[acyl-carrier protein] + H+ + NADPH => (R)-3-hydroxy-cis-dodec-5-enoyl-[acyl-carrier protein] + NADP+ | cytosol | 1.1.1.100 | WP_067732274.1 or WP_067732592.1 or WP_067733152.1 or WP_067737558.1 | -
3-hydroxyacyl-[acyl-carrier-protein] dehydratase (n-C12:1) | (R)-3-hydroxy-cis-dodec-5-enoyl-[acyl-carrier protein] => H2O + Trans-3-cis-5-dodecenoyl-[acyl-carrier protein] | cytosol | 4.2.1.61 | WP_067732818.1 | -
Enoyl-[acyl-carrier-protein] reductase (NADH) (n-C12:1) | H+ + NADH + Trans-3-cis-5-dodecenoyl-[acyl-carrier protein] => Cis-dodec-5-enoyl-[acyl-carrier protein] (n-C12:1) + NAD+ | cytosol | 1.3.1.9 | WP_067732243.1 or WP_067734894.1 | -
3-oxoacyl-[acyl-carrier-protein] synthase (n-C14:1) | Cis-dodec-5-enoyl-[acyl-carrier protein] (n-C12:1) + H+ + Malonyl-[acyl-carrier protein] => 3-oxo-cis-myristol-7-eoyl-[acyl-carrier protein] + Acyl carrier protein + CO2 | cytosol | 2.3.1.41 | WP_067732841.1 or WP_067738900.1 | -
3-oxoacyl-[acyl-carrier-protein] reductase (n-C14:1) | 3-oxo-cis-myristol-7-eoyl-[acyl-carrier protein] + H+ + NADPH => (R)-3-hydroxy-cis-myristol-7-eoyl-[acyl-carrier protein] + NADP+ | cytosol | 1.1.1.100 | WP_067732274.1 or WP_067732592.1 or WP_067733152.1 or WP_067737558.1 | -
3-hydroxyacyl-[acyl-carrier-protein] dehydratase (n-C14:1) | (R)-3-hydroxy-cis-myristol-7-eoyl-[acyl-carrier protein] => H2O + Trans-3-cis-7-myristoleoyl-[acyl-carrier protein] | cytosol | 4.2.1.61 | WP_067732818.1 | -
Enoyl-[acyl-carrier-protein] reductase (NADH) (n-C14:1) | H+ + NADH + Trans-3-cis-7-myristoleoyl-[acyl-carrier protein] => NAD+ + Cis-tetradec-7-enoyl-[acyl-carrier protein] (n-C14:1) | cytosol | 1.3.1.9 | WP_067732243.1 or WP_067734894.1 | -
Enoyl-[acyl-carrier-protein] reductase (NADPH) (n-C14:1) | H+ + NADPH + Trans-3-cis-7-myristoleoyl-[acyl-carrier protein] => NADP+ + Cis-tetradec-7-enoyl-[acyl-carrier protein] (n-C14:1) | cytosol | 1.3.1.10 | WP_067732243.1 | -
Enoyl-[acyl-carrier-protein] reductase (NADPH) (n-C12:1) | H+ + NADPH + Trans-3-cis-5-dodecenoyl-[acyl-carrier protein] => Cis-dodec-5-enoyl-[acyl-carrier protein] (n-C12:1) + NADP+ | cytosol | 1.3.1.10 | WP_067732243.1 | -
Enoyl-[acyl-carrier-protein] reductase (NADPH) (n-C8:0) | H+ + NADPH + Trans-Oct-2-enoyl-[acyl-carrier protein] => NADP+ + Octanoyl-ACP (n-C8:0ACP) | cytosol | 2.3.1.86 | WP_067732243.1 | -
Enoyl-[acyl-carrier-protein] reductase (NADPH) (n-C6:0) | H+ + NADPH + Trans-Hex-2-enoyl-[acyl-carrier protein] => Hexanoyl-ACP (n-C6:0ACP) + NADP+ | cytosol | 2.3.1.86 | WP_067732243.1 | -
Enoyl-[acyl-carrier-protein] reductase (NADPH) (n-C4:0) | But-2-enoyl-[acyl-carrier protein] + H+ + NADPH => Butyryl-ACP (n-C4:0ACP) + NADP+ | cytosol | 2.3.1.86 | WP_067732243.1 | -
D-alanine-D-alanine ligase (reversible) | 2 D-Alanine + ATP <=> ADP + D-Alanyl-D-alanine + H+ + Phosphate | cytosol | 6.3.2.4 | WP_067734173.1 | -
UDP-N-acetylmuramoyl-L-alanyl-D-glutamyl-meso-2,6-diaminopimeloyl-D-alanyl-D-alanine synthetase | D-Alanyl-D-alanine + ATP + UDP-N-acetylmuramoyl-L-alanyl-D-gamma-glutamyl-meso-2,6-diaminopimelate => ADP + H+ + Phosphate + UDP-N-acetylmuramoyl-L-alanyl-D-glutamyl-meso-2,6-diaminopimeloyl-D-alanyl-D-alanine | cytosol | 6.3.2.10 | WP_067734145.1 | -
Phospho-N-acetylmuramoyl-pentapeptide-transferase (meso-2,6-diaminopimelate) | Undecaprenyl phosphate + UDP-N-acetylmuramoyl-L-alanyl-D-glutamyl-meso-2,6-diaminopimeloyl-D-alanyl-D-alanine => Undecaprenyl-diphospho-N-acetylmuramoyl-L-alanyl-D-glutamyl-meso-2,6-diaminopimeloyl-D-alanyl-D-alanine + UMP | cytosol | 2.7.8.13 | WP_067734146.1 | -
UDP-N-acetylglucosamine-N-acetylmuramyl-(pentapeptide)pyrophosphoryl-undecaprenol N-acetylglucosamine transferase | UDP-N-acetyl-D-glucosamine + Undecaprenyl-diphospho-N-acetylmuramoyl-L-alanyl-D-glutamyl-meso-2,6-diaminopimeloyl-D-alanyl-D-alanine => H+ + Undecaprenyl-diphospho-N-acetylmuramoyl-(N-acetylglucosamine)-L-ala-D-glu-meso-2,6-diaminopimeloyl-D-ala-D-ala + UDP | cytosol | 2.4.1.227 | WP_067734149.1 | -
Ethanolamine ammonia-lyase | Ethanolamine => Acetaldehyde + Ammonium | cytosol | 4.3.1.7 | - | -
Fatty-acid-CoA ligase (decanoate transport via vectoral Co-A coupling) | ATP [cytosol] + CoA [cytosol] + Decanoate (n-C10:0) [periplasm] + H+ [periplasm] => AMP [cytosol] + Decanoyl-CoA (n-C10:0CoA) [cytosol] + H+ [cytosol] + Diphosphate [cytosol] | several | - | WP_067734579.1 or WP_067734588.1 or WP_067734995.1 or WP_067735260.1 | -
Fatty-acid-CoA thioesterase (decanoate) | Decanoyl-CoA (n-C10:0CoA) + H2O => CoA + Decanoate (n-C10:0) + H+ | cytosol | 3.1.2.2 | WP_067735626.1 | -
Fatty-acid-CoA ligase (dodecanoate transport via vectoral Co-A coupling) | ATP [cytosol] + CoA [cytosol] + Dodecanoate (n-C12:0) [periplasm] + H+ [periplasm] => AMP [cytosol] + Dodecanoyl-CoA (n-C12:0CoA) [cytosol] + H+ [cytosol] + Diphosphate [cytosol] | several | - | WP_067734579.1 or WP_067734588.1 or WP_067734995.1 or WP_067735260.1 | -
Fatty-acid-CoA thioesterase (dodecanoate) | Dodecanoyl-CoA (n-C12:0CoA) + H2O => CoA + Dodecanoate (n-C12:0) + H+ | cytosol | 3.1.2.2 | WP_067735626.1 | -
Fatty-acid-CoA ligase (tetradecanoate transport via vectoral Co-A coupling) | ATP [cytosol] + CoA [cytosol] + H+ [periplasm] + Tetradecanoate (n-C14:0) [periplasm] => AMP [cytosol] + H+ [cytosol] + Diphosphate [cytosol] + Tetradecanoyl-CoA (n-C14:0CoA) [cytosol] | several | - | WP_067734579.1 or WP_067734588.1 or WP_067734995.1 or WP_067735260.1 | -
Fatty-acid-CoA thioesterase (tetradecanoate) | H2O + Tetradecanoyl-CoA (n-C14:0CoA) => CoA + H+ + Tetradecanoate (n-C14:0) | cytosol | 3.1.2.2 | WP_067731821.1 or WP_067735626.1 | -
Fatty-acid-CoA ligase (tetradecenoate transport via vectoral Co-A coupling) | ATP [cytosol] + CoA [cytosol] + H+ [periplasm] + Tetradecenoate (n-C14:1) [periplasm] => AMP [cytosol] + H+ [cytosol] + Diphosphate [cytosol] + Tetradecenoyl-CoA (n-C14:1CoA) [cytosol] | several | - | WP_067734579.1 or WP_067734588.1 or WP_067734995.1 or WP_067735260.1 | -
Fatty-acid-CoA thioesterase (tetradecenoate) | H2O + Tetradecenoyl-CoA (n-C14:1CoA) => CoA + H+ + Tetradecenoate (n-C14:1) | cytosol | - | WP_067735626.1 | -
Fatty-acid-CoA ligase (hexadecanoate transport via vectoral Co-A coupling) | ATP [cytosol] + CoA [cytosol] + H+ [periplasm] + Hexadecanoate (n-C16:0) [periplasm] => AMP [cytosol] + H+ [cytosol] + Palmitoyl-CoA (n-C16:0CoA) [cytosol] + Diphosphate [cytosol] | several | - | WP_067734579.1 or WP_067734588.1 or WP_067734995.1 or WP_067735260.1 | -
Fatty-acid-CoA thioesterase (hexadecanoate) | H2O + Palmitoyl-CoA (n-C16:0CoA) => CoA + H+ + Hexadecanoate (n-C16:0) | cytosol | 3.1.2.22 | WP_067731821.1 or WP_067735626.1 | -
Fatty-acid-CoA ligase (hexadecenoate transport via vectoral Co-A coupling) | ATP [cytosol] + CoA [cytosol] + H+ [periplasm] + Hexadecenoate (n-C16:1) [periplasm] => AMP [cytosol] + H+ [cytosol] + Hexadecenoyl-CoA (n-C16:1CoA) [cytosol] + Diphosphate [cytosol] | several | - | WP_067734579.1 or WP_067734588.1 or WP_067734995.1 or WP_067735260.1 | -
Fatty-acid-CoA thioesterase (hexadecenoate) | H2O + Hexadecenoyl-CoA (n-C16:1CoA) => CoA + H+ + Hexadecenoate (n-C16:1) | cytosol | - | WP_067731821.1 or WP_067735626.1 | -
Fatty-acid-CoA ligase (octadecanoate transport via vectoral Co-A coupling) | ATP [cytosol] + CoA [cytosol] + H+ [periplasm] + Octadecanoate (n-C18:0) [periplasm] => AMP [cytosol] + H+ [cytosol] + Diphosphate [cytosol] + Stearoyl-CoA (n-C18:0CoA) [cytosol] | several | - | WP_067734579.1 or WP_067734588.1 or WP_067734995.1 or WP_067735260.1 | -
Fatty-acid-CoA thioesterase (octadecanoate) | H2O + Stearoyl-CoA (n-C18:0CoA) => CoA + H+ + Octadecanoate (n-C18:0) | cytosol | 3.1.2.2 | WP_067735626.1 | -
Fatty-acid-CoA ligase (octadecenoate transport via vectoral Co-A coupling) | ATP [cytosol] + CoA [cytosol] + H+ [periplasm] + Octadecenoate (n-C18:1) [periplasm] => AMP [cytosol] + H+ [cytosol] + Octadecenoyl-CoA (n-C18:1CoA) [cytosol] + Diphosphate [cytosol] | several | - | WP_067734579.1 or WP_067734588.1 or WP_067734995.1 or WP_067735260.1 | -
Fatty-acid-CoA thioesterase (octadecenoate) | H2O + Octadecenoyl-CoA (n-C18:1CoA) => CoA + H+ + Octadecenoate (n-C18:1) | cytosol | - | WP_067735626.1 | -
Fatty-acid-CoA ligase (hexanoate transport via vectoral Co-A coupling) | ATP [cytosol] + CoA [cytosol] + H+ [periplasm] + Hexanoate (n-C6:0) [periplasm] => AMP [cytosol] + H+ [cytosol] + Hexanoyl-CoA (n-C6:0CoA) [cytosol] + Diphosphate [cytosol] | several | - | WP_067734579.1 or WP_067734588.1 or WP_067734995.1 or WP_067735260.1 | -
Fatty-acid-CoA thioesterase (hexanoate) | H2O + Hexanoyl-CoA (n-C6:0CoA) => CoA + H+ + Hexanoate (n-C6:0) | cytosol | - | WP_067735626.1 | -
Fatty-acid-CoA ligase (octanoate transport via vectoral Co-A coupling) | ATP [cytosol] + CoA [cytosol] + H+ [periplasm] + Octanoate (n-C8:0) [periplasm] => AMP [cytosol] + H+ [cytosol] + Octanoyl-CoA (n-C8:0CoA) [cytosol] + Diphosphate [cytosol] | several | - | WP_067734579.1 or WP_067734588.1 or WP_067734995.1 or WP_067735260.1 | -
Fatty-acid-CoA thioesterase (octanoate) | H2O + Octanoyl-CoA (n-C8:0CoA) => CoA + H+ + Octanoate (n-C8:0) | cytosol | - | WP_067735626.1 | -
Glucosamine-1-phosphate N-acetyltransferase | Acetyl-CoA + D-Glucosamine 1-phosphate => N-Acetyl-D-glucosamine 1-phosphate + CoA + H+ | cytosol | 2.3.1.157 | WP_067739185.1 or WP_084384805.1 | -
UDP-N-acetylglucosamine diphosphorylase | N-Acetyl-D-glucosamine 1-phosphate + H+ + UTP => Diphosphate + UDP-N-acetyl-D-glucosamine | cytosol | 2.7.7.23 | WP_067739185.1 or WP_084384805.1 | -
UDP-N-acetylglucosamine 1-carboxyvinyltransferase | Phosphoenolpyruvate + UDP-N-acetyl-D-glucosamine => Phosphate + UDP-N-acetyl-3-O-(1-carboxyvinyl)-D-glucosamine | cytosol | 2.5.1.7 | WP_067732270.1 | -
UDP-N-acetylenolpyruvoylglucosamine reductase | H+ + NADPH + UDP-N-acetyl-3-O-(1-carboxyvinyl)-D-glucosamine => NADP+ + UDP-N-acetylmuramate | cytosol | 1.3.1.98 | WP_084384871.1 | -
UDP-N-acetylmuramoyl-L-alanine synthetase | L-Alanine + ATP + UDP-N-acetylmuramate => ADP + H+ + Phosphate + UDP-N-acetylmuramoyl-L-alanine | cytosol | 6.3.2.8 | WP_067734150.1 | -
UDP-N-acetylmuramoyl-L-alanyl-D-glutamate synthetase | ATP + D-Glutamate + UDP-N-acetylmuramoyl-L-alanine => ADP + H+ + Phosphate + UDP-N-acetylmuramoyl-L-alanyl-D-glutamate | cytosol | 6.3.2.9 | WP_067734147.1 | -
UDP-N-acetylmuramoyl-L-alanyl-D-glutamyl-meso-2,6-diaminopimelate synthetase | Meso-2,6-Diaminoheptanedioate + ATP + UDP-N-acetylmuramoyl-L-alanyl-D-glutamate => ADP + H+ + Phosphate + UDP-N-acetylmuramoyl-L-alanyl-D-gamma-glutamyl-meso-2,6-diaminopimelate | cytosol | 6.3.2.13 | WP_067734144.1 | -
Alpha-D-glucose cytidylyltransferase | CTP + D-Glucose 1-phosphate + H+ <=> Diphosphate + CDP-glucose | cytosol | 2.7.7.33 | WP_067735591.1 | -
CDP glucose 4 6 dehydratase | CDP-glucose => H2O + CDP-4-dehydro-6-deoxy-D-glucose | cytosol | 4.2.1.45 | - | -
CDP 4 dehydro 6 deoxyglucose reductase | H+ + NADH + CDP-4-dehydro-6-deoxy-D-glucose => H2O + NAD+ + CDP-4-dehydro-3-6-dideoxy-D-glucose | cytosol | - | - | -
CDP abequose synthase | H+ + NADH + CDP-4-dehydro-3-6-dideoxy-D-glucose => NAD+ + CDP-abequose | cytosol | - | - | -
Glucose-1-phosphate thymidylyltransferase | DTTP + D-Glucose 1-phosphate + H+ => DTDPglucose + Diphosphate | cytosol | 2.7.7.24 | WP_067735591.1 | -
DTDPglucose 4,6-dehydratase | DTDPglucose => DTDP-4-dehydro-6-deoxy-D-glucose + H2O | cytosol | 4.2.1.46 | WP_067734287.1 or WP_067735593.1 or WP_084384873.1 | -
DTDP-4-dehydrorhamnose 3,5-epimerase | DTDP-4-dehydro-6-deoxy-D-glucose => DTDP-4-dehydro-6-deoxy-L-mannose | cytosol | 5.1.3.13 | WP_067735599.1 | -
DTDP-4-dehydrorhamnose reductase | DTDP-4-dehydro-6-deoxy-L-mannose + H+ + NADPH => DTDP-L-rhamnose + NADP+ | cytosol | 1.1.1.133 | - | -
UTP-glucose-1-phosphate uridylyltransferase (irreversible) | D-Glucose 1-phosphate + H+ + UTP => Diphosphate + UDPglucose | cytosol | 2.7.7.9 | WP_067732269.1 or WP_084384805.1 | -
UDPglucose 6-dehydrogenase | H2O + 2 NAD+ + UDPglucose => 3 H+ + 2 NADH + UDP-D-glucuronate | cytosol | 1.1.1.22 | WP_067732435.1 | -
Glutamine-fructose-6-phosphate transaminase | D-Fructose 6-phosphate + L-Glutamine => D-Glucosamine 6-phosphate + L-Glutamate | cytosol | 2.6.1.16 | WP_067733869.1 or WP_067736300.1 | -
Phosphoglucosamine mutase | D-Glucosamine 1-phosphate <=> D-Glucosamine 6-phosphate | cytosol | 5.4.2.10 | WP_013833460.1 or WP_067737607.1 | -
Glutamate racemase | D-Glutamate <=> L-Glutamate | cytosol | 5.1.1.3 | WP_084384768.1 | -
Murein D,D-carboxypeptidase (murein5px4p) (periplasm) | H2O + Two disacharide linked murein units, pentapeptide crosslinked tetrapeptide (A2pm->D-ala) (middle of chain) => D-Alanine + Two disacharide linked murein units, tetrapeptide corsslinked tetrapeptide (A2pm->D-ala) (middle of chain) | extracellular space | 3.4.16.4 | WP_084385009.1 | -
Murein D,D-carboxypeptidase (murein5px4px4p) (periplasm) | H2O + Three disacharide linked murein units (pentapeptide crosslinked tetrapeptide (A2pm->D-ala) tetrapeptide corsslinked tetrapeptide (A2pm->D-ala)) (middle of chain) => D-Alanine + Three disacharide linked murein units (tetrapeptide crosslinked tetrapeptide (A2pm->D-ala) & tetrapeptide corsslinked tetrapeptide (A2pm->D-ala)) (middle of chain) | extracellular space | 3.4.16.4 | WP_084385009.1 | -
Murein D,D-carboxypeptidase (murein5p5p) (periplasm) | H2O + Two linked disacharide pentapeptide murein units (uncrosslinked, middle of chain) => D-Alanine + Two linked disacharide pentapeptide and tetrapeptide murein units (uncrosslinked, middle of chain) | extracellular space | 3.4.16.4 | WP_084385009.1 | -
Murein D,D-carboxypeptidase (murein5p4p) (periplasm) | H2O + Two linked disacharide pentapeptide and tetrapeptide murein units (uncrosslinked, middle of chain) => D-Alanine + Two linked disacharide tetrapeptide murein units (uncrosslinked, middle of chain) | extracellular space | 3.4.16.4 | WP_084385009.1 | -
Murein D,D-carboxypeptidase (murein5p3p) (periplasm) | H2O + Two linked disacharide pentapeptide and tripeptide murein units (uncrosslinked, middle of chain) => D-Alanine + Two linked disacharide tetrapeptide and tripeptide murein units (uncrosslinked, middle of chain) | extracellular space | 3.4.16.4 | WP_084385009.1 | -
Myo-inositol 1-phosphatase | H2O + 1D-myo-Inositol 1-phosphate => Myo-Inositol + Phosphate | cytosol | 3.1.3.25 | WP_067732960.1 or WP_067733031.1 or WP_067734200.1 | -
O-antigen Acetyl-Transferase | Acetyl-CoA + Undecaprenyl diphosphate galactose-rhamnose-mannose-abequose => CoA + Undecaprenyl diphosphate galactose-rhamnose-mannose-abequose-acetyl | cytosol | - | - | -
Undecaprenyl-diphosphatase | H2O + Undecaprenyl diphosphate => H+ + Phosphate + Undecaprenyl phosphate | cytosol | - | WP_067734066.1 or WP_067734677.1 | -
GDP-mannose phyrophosphatase | GDP-D-mannose + H2O => GMP + 2 H+ + D-Mannose 1-phosphate | cytosol | 3.6.1.21 | - | -
Mannose-1-phosphate guanylyltransferase (GDP) | GDP + H+ + D-Mannose 1-phosphate => GDP-D-mannose + Phosphate | cytosol | 2.7.7.22 | WP_067733986.1 or WP_067734133.1 | -

Genes: WP_067732818.1, WP_067732274.1, WP_067732592.1, WP_067733152.1, WP_067737558.1, WP_067732841.1, WP_067738900.1, WP_067732836.1, WP_067734012.1, WP_067734995.1, WP_007013838.1, WP_067734173.1, WP_067732243.1, WP_067734894.1, WP_067735626.1, WP_067731821.1, WP_067734579.1, WP_067734588.1, WP_067735260.1, WP_067739185.1, WP_084384805.1, WP_067735591.1, WP_067732269.1, WP_067733869.1, WP_067736300.1, WP_084384768.1, WP_067733986.1, WP_067734133.1, WP_084385009.1, WP_067732960.1, WP_067733031.1, WP_067734200.1, WP_067734146.1, WP_013833460.1, WP_067737607.1, WP_067735599.1, WP_067734287.1, WP_067735593.1, WP_084384873.1, WP_067734144.1, WP_067732270.1, WP_067734149.1, WP_067734147.1, WP_067734150.1, WP_084384871.1, WP_067734066.1, WP_067734677.1, WP_067732435.1, WP_067734145.1